One subsystem of EMBL GEMs Nitrosomonas marina Nm22, a genome-scale metabolic model of Nitrosomonas marina Nm22: 5 reactions and 5 genes.
The model file names no subsystems; reactions are grouped by the subsystem or pathway that their identifiers have in BiGG, VMH, KEGG or MetaCyc, so a group may be only a fragment of its pathway.

reaction | equation | compartment | EC | gene rule | PMID
Lacaldehyde reductase (R-propane-1,2-diol forming) | H+ + D-Lactaldehyde + NADH ⇌ (R)-Propane-1,2-diol + NAD+ | cytosol | 1.1.1.77 | - | -
Methylglyoxal synthase | Dihydroxyacetone phosphate → Methylglyoxal + Phosphate | cytosol | 4.2.3.3 | none (spontaneous) | -
Aldose reductase (methylglyoxal) | H+ + Methylglyoxal + NADPH → Acetol + NADP+ | cytosol | 1.1.1.- | WP_090634211.1 | -
Lactoylglutathione lyase | Reduced glutathione + Methylglyoxal → (R)-S-Lactoylglutathione | cytosol | 4.4.1.5 | WP_090628513.1 or WP_090634038.1 | -
Hydroxyacylglutathione hydrolase | H2O + (R)-S-Lactoylglutathione → Reduced glutathione + H+ + D-Lactate | cytosol | 3.1.2.6 | WP_090627133.1 or WP_090628184.1 | -

Genes: WP_090634211.1, WP_090627133.1, WP_090628184.1, WP_090628513.1, WP_090634038.1

Subsystem: Methylglyoxal Metabolism